EMBL GEMs Komagataeibacter medellinensis NBRC 3288: Murein Biosynthesis
Organism: Komagataeibacter medellinensis NBRC 3288
12 reactions and 4 genes.
The model file names no subsystems; reactions are grouped by the subsystem or pathway that their identifiers have in BiGG, VMH, KEGG or MetaCyc, so a group may be only a fragment of its pathway.

reaction | equation | compartment | EC | gene rule | PMID
MDDCP5pp: Murein D,D-carboxypeptidase (murein5p3p) (periplasm) | H2O + Two linked disacharide pentapeptide and tripeptide murein units (uncrosslinked, middle of chain) => D-Alanine + Two linked disacharide tetrapeptide and tripeptide murein units (uncrosslinked, middle of chain) | periplasm | 3.4.16.4 | WP_014104691.1 | -
MLDCP2Bpp: Murein L,D-carboxypeptidase (murein4p3p) (periplasm) | H2O + Two linked disacharide tetrapeptide and tripeptide murein units (uncrosslinked, middle of chain) => D-Alanine + Two linked disacharide tripeptide murein units (uncrosslinked, middle of chain) | periplasm | 3.4.17.13 | - | -
MPTG: Murein polymerizing transglycosylase | 2 Undecaprenyl-diphospho-N-acetylmuramoyl-(N-acetylglucosamine)-L-ala-D-glu-meso-2,6-diaminopimeloyl-D-ala-D-ala [cytosol] => 2 H+ [cytosol] + 2 Undecaprenyl diphosphate [cytosol] + Two linked disacharide pentapeptide murein units (uncrosslinked, middle of chain) [periplasm] | several | - | WP_014104797.1 or WP_014105882.1 | -
MCTP1App: Murein crosslinking transpeptidase 1A:(A2pm->D-ala) (periplasm) | Two linked disacharide pentapeptide murein units (uncrosslinked, middle of chain) => D-Alanine + Two disacharide linked murein units, pentapeptide crosslinked tetrapeptide (A2pm->D-ala) (middle of chain) | periplasm | - | WP_014104797.1 or WP_014106340.1 | -
MDDCP1pp: Murein D,D-carboxypeptidase (murein5px4p) (periplasm) | H2O + Two disacharide linked murein units, pentapeptide crosslinked tetrapeptide (A2pm->D-ala) (middle of chain) => D-Alanine + Two disacharide linked murein units, tetrapeptide corsslinked tetrapeptide (A2pm->D-ala) (middle of chain) | periplasm | 3.4.16.4 | WP_014104691.1 | -
MCTP1Bpp: Murein crosslinking transpeptidase 1B:(A2pm->A2pm) (periplasm) | Two linked disacharide pentapeptide murein units (uncrosslinked, middle of chain) => D-Alanyl-D-alanine + Two disacharide linked murein units, pentapeptide corsslinked tripeptide (A2pm->A2pm) (middle of chain) | periplasm | - | WP_014106340.1 | -
MDDCP3pp: Murein D,D-carboxypeptidase (murein5p5p) (periplasm) | H2O + Two linked disacharide pentapeptide murein units (uncrosslinked, middle of chain) => D-Alanine + Two linked disacharide pentapeptide and tetrapeptide murein units (uncrosslinked, middle of chain) | periplasm | 3.4.16.4 | WP_014104691.1 | -
MDDCP4pp: Murein D,D-carboxypeptidase (murein5p4p) (periplasm) | H2O + Two linked disacharide pentapeptide and tetrapeptide murein units (uncrosslinked, middle of chain) => D-Alanine + Two linked disacharide tetrapeptide murein units (uncrosslinked, middle of chain) | periplasm | 3.4.16.4 | WP_014104691.1 | -
MLDCP1Bpp: Murein L,D-carboxypeptidase (murein4p4p) (periplasm) | H2O + Two linked disacharide tetrapeptide murein units (uncrosslinked, middle of chain) => D-Alanine + Two linked disacharide tetrapeptide and tripeptide murein units (uncrosslinked, middle of chain) | periplasm | 3.4.17.13 | - | -
MPTG2: Murein polymerizing transglycosylase 2 (three linked units) | Undecaprenyl-diphospho-N-acetylmuramoyl-(N-acetylglucosamine)-L-ala-D-glu-meso-2,6-diaminopimeloyl-D-ala-D-ala [cytosol] + Two linked disacharide pentapeptide murein units (uncrosslinked, middle of chain) [periplasm] => H+ [cytosol] + Undecaprenyl diphosphate [cytosol] + Three linked disacharide pentapeptide murein units (uncrosslinked, middle of chain) [periplasm] | several | - | - | -
MCTP2App: Murein crosslinking transpeptidase 1A:(A2pm->D-ala) (periplasm) | Three linked disacharide pentapeptide murein units (uncrosslinked, middle of chain) => 2 D-Alanine + Three disacharide linked murein units (pentapeptide crosslinked tetrapeptide (A2pm->D-ala) tetrapeptide corsslinked tetrapeptide (A2pm->D-ala)) (middle of chain) | periplasm | - | WP_014104797.1 or WP_014106340.1 | -
MDDCP2pp: Murein D,D-carboxypeptidase (murein5px4px4p) (periplasm) | H2O + Three disacharide linked murein units (pentapeptide crosslinked tetrapeptide (A2pm->D-ala) tetrapeptide corsslinked tetrapeptide (A2pm->D-ala)) (middle of chain) => D-Alanine + Three disacharide linked murein units (tetrapeptide crosslinked tetrapeptide (A2pm->D-ala) & tetrapeptide corsslinked tetrapeptide (A2pm->D-ala)) (middle of chain) | periplasm | 3.4.16.4 | WP_014104691.1 | -